Organism: Planococcus versutus. Proteins placed by automatic annotation (unreviewed entries).

Sub-pathway: UDP-N-acetyl-alpha-D-glucosamine from N-acetyl-alpha-D-glucosamine 1-phosphate
Step 1 of 1: UDP-N-acetylglucosamine diphosphorylase (EC 2.7.7.23); glucosamine-1-phosphate N-acetyltransferase (EC 2.3.1.157). Genes: glmU (I858_007585, A0A1B1S0Z0)
  N-acetyl-alpha-D-glucosamine 1-phosphate + UTP + H(+) = UDP-N-acetyl-alpha-D-glucosamine + diphosphate [RHEA:13509]
  alpha-D-glucosamine 1-phosphate + acetyl-CoA = N-acetyl-alpha-D-glucosamine 1-phosphate + CoA + H(+) [RHEA:13725]

Pathway: UDP-N-acetyl-alpha-D-glucosamine biosynthesis (nucleotide-sugar biosynthesis) in Planococcus versutus.
